A KEGG organism pathway
Organism: Panacibacter ginsenosidivorans (Prokaryotes > Bacteria > Bacteroidota > Panacibacter)
Projected from a reference pathway through KEGG orthologs, so not all of it need apply to this organism.

Reaction sequence 1 (genes listed for only part of it):
(1) GTP => 2,5-Diamino-6-(5-phospho-D-ribosylamino)pyrimidin-4(3H)-one. GTP + 4 H2O <=> Formate + 2,5-Diamino-6-(5-phospho-D-ribosylamino)pyrimidin-4(3H)-one + 2 Orthophosphate (R00425, EC 3.5.4.25). Catalysed by 3,4-dihydroxy 2-butanone 4-phosphate synthase / GTP cyclohydrolase II: FRZ67_08985.
(2) 2,5-Diamino-6-(5-phospho-D-ribosylamino)pyrimidin-4(3H)-one => 5-Amino-6-(5'-phosphoribosylamino)uracil. 2,5-Diamino-6-(5-phospho-D-ribosylamino)pyrimidin-4(3H)-one + H2O <=> 5-Amino-6-(5'-phosphoribosylamino)uracil + Ammonia (R03459, EC 3.5.4.26). Catalysed by diaminohydroxyphosphoribosylaminopyrimidine deaminase / 5-amino-6-(5-phosphoribosylamino)uracil reductase: ribD (FRZ67_09430).
(3) 5-Amino-6-(5'-phosphoribosylamino)uracil => 5-Amino-6-(5'-phospho-D-ribitylamino)uracil. 5-Amino-6-(5'-phospho-D-ribitylamino)uracil + NADP+ <=> 5-Amino-6-(5'-phosphoribosylamino)uracil + NADPH + H+ (R03458, EC 1.1.1.193). Catalysed by diaminohydroxyphosphoribosylaminopyrimidine deaminase / 5-amino-6-(5-phosphoribosylamino)uracil reductase: ribD.
(4) 5-Amino-6-(5'-phospho-D-ribitylamino)uracil => 5-Amino-6-(1-D-ribitylamino)uracil. Reaction R07280. No gene is listed for this step.
(5) New starting compound: D-Ribulose 5-phosphate => L-3,4-Dihydroxybutan-2-one 4-phosphate. D-Ribulose 5-phosphate <=> L-3,4-Dihydroxybutan-2-one 4-phosphate + Formate (R07281, EC 4.1.99.12). Catalysed by 3,4-dihydroxy 2-butanone 4-phosphate synthase / GTP cyclohydrolase II: FRZ67_08985.
(6) 5-Amino-6-(1-D-ribitylamino)uracil + L-3,4-Dihydroxybutan-2-one 4-phosphate => 6,7-Dimethyl-8-(D-ribityl)lumazine. 5-Amino-6-(1-D-ribitylamino)uracil + L-3,4-Dihydroxybutan-2-one 4-phosphate <=> 6,7-Dimethyl-8-(D-ribityl)lumazine + 2 H2O + Orthophosphate (R04457, EC 2.5.1.78). Catalysed by 6,7-dimethyl-8-ribityllumazine synthase: FRZ67_00745.
(7) 6,7-Dimethyl-8-(D-ribityl)lumazine => Riboflavin. 2 6,7-Dimethyl-8-(D-ribityl)lumazine <=> Riboflavin + 5-Amino-6-(1-D-ribitylamino)uracil (R00066, EC 2.5.1.9). Catalysed by riboflavin synthase: FRZ67_05705.
(8) Riboflavin => FMN. ATP + Riboflavin <=> ADP + FMN (R00549, EC 2.7.1.26). Catalysed by riboflavin kinase / FMN adenylyltransferase: FRZ67_12580.
(9) FMN => FAD. ATP + FMN <=> Diphosphate + FAD (R00161, EC 2.7.7.2). Catalysed by riboflavin kinase / FMN adenylyltransferase: FRZ67_12580.

Further reactions:
- FMN => Riboflavin. FMN + H2O <=> Riboflavin + Orthophosphate (R00548, EC 3.1.3.2). Catalysed by acid phosphatase (class A): FRZ67_18780.
- Dimethylallyl phosphate + Reduced FMN => Prenylated FMNH2. Dimethylallyl phosphate + Reduced FMN <=> Prenylated FMNH2 + Orthophosphate (R11225, EC 2.5.1.129). Catalysed by flavin prenyltransferase: FRZ67_13565.
- Dimethylallyl diphosphate => Dimethylallyl phosphate. Dimethylallyl diphosphate + H2O <=> Dimethylallyl phosphate + Orthophosphate (R12896, EC 3.6.1.-). Catalysed by ADP-ribose diphosphatase: FRZ67_22425.

Name of this pathway: Riboflavin metabolism - Panacibacter ginsenosidivorans
KEGG pathway pgin00740
Class: Metabolism > Metabolism of cofactors and vitamins
